Organism: Rattus norvegicus (translated from human by orthology)
Evidence: text mining, prediction, high-throughput screens or automatic expansion of pathway diagrams; not curated as such by hand

Text-mined or predicted regulation:
- Transcription factors without a cited paper, each regulates transcription of [this gene product]: A0A8I5ZMQ8, Hnf4a, Spi1 [PAZAR, DoRothEA confidence D]; Myc [RegNetwork, TRED, DoRothEA confidence D]

Target: Hax1
Identifier: Q7TSE9
Protein name: HCLS1-associated protein X-1